One subsystem of EMBL GEMs Salipiger mucosus DSM 16094, a genome-scale metabolic model of Salipiger mucosus DSM 16094: 7 reactions and 11 genes.
The model file names no subsystems; reactions are grouped by the subsystem or pathway that their identifiers have in BiGG, VMH, KEGG or MetaCyc, so a group may be only a fragment of its pathway.

reaction | equation | compartment | EC | gene rule | PMID
Glycerol-3-phosphate dehydrogenase (FAD) | FAD + Glycerol 3-phosphate → Dihydroxyacetone phosphate + FADH2 | cytosol | 1.1.99.5 | WP_020041652.1 or WP_020042797.1 | -
Gamma-hydroxybutyrate dehydrogenase (NADPH) | H+ + NADPH + Succinic semialdehyde ⇌ Gamma-hydroxybutyrate + NADP+ | cytosol | 1.1.1.-, 1.1.1. | WP_020040397.1 | -
Inositol 2-dehydrogenase | Myo-Inositol + NAD+ → H+ + NADH + 2-Inosose | cytosol | 1.1.1.18 | WP_020043042.1 or WP_020043590.1 | -
3-oxoacid CoA-transferase (Succinyl-CoA: acetoacetate) | Acetoacetate + Succinyl-CoA → Acetoacetyl-CoA + Succinate | cytosol | 2.8.3.5 | WP_020039085.1 or WP_020039086.1 or (WP_020039085.1 and WP_020039086.1) | -
Fumarate reductase / succinate dehydrogenase (irreversible) (periplasmic, membrane potential dissipating) | Menaquinone 8 [cytosol] + Succinate [cytosol] + 2 H+ [periplasm] → Fumarate [cytosol] + 2 H+ [cytosol] + Menaquinol 8 [cytosol] | several | - | - | -
Pyruvate,phosphate dikinase. | ATP + Phosphate + Pyruvate → AMP + H+ + Phosphoenolpyruvate + Diphosphate | cytosol | 2.7.9.1 | WP_020039037.1 | -
Ribulose-bisphosphate carboxylase | CO2 + H2O + D-Ribulose 1,5-bisphosphate → 2 3-Phospho-D-glycerate + 2 H+ | cytosol | 4.1.1.39 | WP_020040630.1 or (WP_020040615.1 and WP_020040616.1) | -

Genes: WP_020041652.1, WP_020042797.1, WP_020040397.1, WP_020043042.1, WP_020043590.1, WP_020039085.1, WP_020039086.1, WP_020039037.1, WP_020040630.1, WP_020040615.1, WP_020040616.1

Subsystem: Central Metabolism